Calvin cycle in Pseudo-nitzschia multistriata

Class: Carbohydrate biosynthesis. Proteins placed by automatic annotation (unreviewed entries).

Member: phosphoribulokinase (EC 2.7.1.19). Genes: PSNMU_V1.4_AUG-EV-PASAV3_0066200 (A0A448ZCI0)
  D-ribulose 5-phosphate + ATP = D-ribulose 1,5-bisphosphate + ADP + H(+) [RHEA:19365]
